EMBL GEMs Pelagibaca bermudensis HTCC2601: genome-scale metabolic model of Pelagibaca bermudensis HTCC2601
Built automatically with CarveMe from the RefSeq genome (Machado et al. 2018, PMID 30192979).

The model has 1778 reactions, 1247 metabolites and 1014 genes. Metabolites by compartment: cytosol 882, periplasm 201, extracellular space 164.
The model file names no subsystems; reactions are grouped by the subsystem or pathway that their identifiers have in BiGG, VMH, KEGG or MetaCyc, so a group may be only a fragment of its pathway.

Subsystems (reactions, genes):
- Exchange and demand reactions: 167, 0
- Cofactor and Prosthetic Group Biosynthesis: 134, 118
- Transport, Inner Membrane: 128, 119
- Alternate Carbon Metabolism: 127, 118
- Glycerophospholipid metabolism: 109, 15
- Nucleotide Salvage Pathway: 104, 63
- Cell Envelope Biosynthesis: 100, 43
- Transport, Outer Membrane Porin: 78, 5
- Transport: 73, 96
- Membrane Lipid Metabolism: 59, 38
- Inorganic Ion Transport and Metabolism: 45, 39
- Arginine and proline metabolism: 36, 34
- Murein Recycling: 30, 24
- Transport, extracellular: 24, 17
- Oxidative Phosphorylation: 24, 25
- Glycolysis / Gluconeogenesis: 23, 32
- Purine and Pyrimidine Biosynthesis: 21, 23
- Valine, leucine, and isoleucine metabolism: 19, 26
- Tyrosine, Tryptophan, and Phenylalanine Metabolism: 19, 25
- Transport, Outer Membrane: 18, 6
- Reactions with no subsystem: 17, 14
- Lysine metabolism: 16, 10
- Folate Metabolism: 16, 14
- Aromatic Compounds Degradation, B Ketoadipate pathway: 15, 14
- Methionine Metabolism: 14, 15
- PHAs Metabolism: 14, 1
- Lipopolysaccharide Biosynthesis / Recycling: 14, 12
- Threonine and Lysine Metabolism: 13, 20
- Murein Biosynthesis: 12, 10
- Histidine metabolism: 12, 15
- Pentose phosphate pathway: 12, 15
- Citric Acid Cycle: 11, 15
- Cysteine Metabolism: 11, 18
- Glycine and Serine Metabolism: 11, 17
- Amino acids and related molecules: 11, 8
- Carbohydrates and related molecules: 10, 7
- Pyruvate metabolism: 9, 16
- 4 hydroxyphenylacetate catabolism: 8, 4
- Vitamins and Cofactor Biosynthesis: 8, 6
- Nucleotides and nucleic acids: 7, 6
- Nitrogen metabolism: 7, 11
- Tyrosine metabolism: 6, 4
- Alanine and Aspartate Metabolism: 6, 8
- Central Metabolism: 6, 15
- Glutamate metabolism: 6, 10
- Lipids: 5, 2
- Amino Acid Metabolism: 5, 5
- Valine, leucine and isoleucine degradation: 5, 2
- Anaplerotic Reactions: 5, 7
- NAD Metabolism: 5, 3
- Aromatic Compound degradation: 4, 4
- Nucleotides: 4, 3
- Sulfur metabolism: 4, 4
- Butanoate metabolism: 4, 4
- Fructose and mannose metabolism: 4, 5
- Glycine, serine, alanine, and threonine metabolism: 4, 4
- Fatty Acid Degradation: 3, 5
- Propanoate metabolism: 3, 3
- Lysine biosynthesis: 3, 2
- TCA cycle: 3, 5
- Glycerolipid metabolism: 3, 4
- ATP-driven transport: 3, 9
- Glycine, serine and threonine metabolism: 3, 2
- Other Amino Acid Metabolism: 3, 5
- Pyrimidine catabolism: 3, 2
- Polyprenyl Metabolism: 3, 2
- Fatty acid activation: 3, 5
- Phosphate and sulfur: 3, 0
- Glyoxylate Metabolism: 3, 6
- Glyoxylate and dicarboxylate metabolism: 3, 7
- Methylglyoxal Metabolism: 3, 5
- Pyrimidine metabolism: 3, 2
- Pentose and glucuronate interconversions: 3, 2
- Nucleotide Metabolism: 2, 2
- Purine metabolism: 2, 2
- Alternate Carbon and Nitrogen source, Amines and Polyamines Metabolism: 2, 2
- Glycerolipid Synthesis: 2, 1
- Folate biosynthesis: 2, 1
- Riboflavin metabolism: 2, 2
- Calvin cycle/Pentose phosphate pathway: 2, 1
- Glutathione metabolism: 2, 3
- Starch and sucrose metabolism: 2, 2
- Sugar Metabolism: 2, 2
- Biomass and maintenance functions: 2, 2
- Gluconeogenesis: 2, 2
- Respiration: 2, 2
- Glycogen and sucrose metabolism: 2, 2
- Ubiquinone and other terpenoid-quinone biosynthesis: 1, 0
- Benzoate degradation: 1, 2
- Urea cycle and metabolism of amino groups: 1, 1
- Coenzymes and prosthetic groups: 1, 1
- IMP Biosynthesis: 1, 2
- Stickland Reaction: 1, 1
- Redox Metabolism: 1, 1
- Other function: 1, 1
- Methane metabolism: 1, 6
- Membrane bioenergetics: 1, 0
- Photosynthesis: 1, 0
- Glycolysis: 1, 2
- Putative Transporters: 1, 0
- One carbon pool by folate: 1, 2
- Membrane Metabolism: 1, 0
- Terpenoid backbone biosynthesis: 1, 2
- Energy Metabolism: 1, 3
- Channel-type facilitator: 1, 5
- Laminarine Metabolism: 1, 1
- Inositol phosphate metabolism: 1, 1
- 1 2 Propanediol Catabolism: 1, 1
- Inositol Metabolism: 1, 1
- Other: 1, 0
- ORN transport: 1, 4
- Aromatic Acid Breakdown: 1, 1
- Fatty Acid Metabolism: 1, 0
- Vitamin B6 metabolism: 1, 1
- Pyridoxine Metabolism: 1, 1
- Carbon fixation: 1, 2
- PEP-dependent transporter: 1, 0
- Secondary transporters: 1, 0
- Cofactor Metabolism: 1, 1
- Alanine, aspartate and glutamate metabolism: 1, 1
- Oxidoreduction of electron transfer metabolites: 1, 1
- SUCC transport: 1, 1
- Lipopolysaccharide biosynthesis: 1, 0
- Cofactor and Prosthetic Group Metabolism: 1, 3
- Tryptophan metabolism: 1, 3
- UREA CYCLE: 1, 3
- Transport, ABC system: 1, 5

Biomass reaction Biomass reaction: 0.000215957 10-Formyltetrahydrofolate + 0.497466 L-Alanine + 0.000215957 S-Adenosyl-L-methionine + 0.286451 L-Arginine + 0.233442 L-Asparagine + 0.233442 L-Aspartate + 52.4155 ATP + 0.00504062 Calcium + 0.00504062 Chloride + 0.000557809 Coenzyme A + 9.68419e-05 Co2+ + 0.129292 CTP + 0.000686609 Cu2+ + 0.0886878 L-Cysteine + 0.0253397 DATP + 0.0261638 DCTP + 0.0261638 DGTP + 0.0253397 DTTP + 0.000215957 Flavin adenine dinucleotide oxidized + 0.00650293 Fe2+ + 0.00756142 Fe3+ + 0.254849 L-Glutamine + 0.254849 L-Glutamate + 0.59329 Glycine + 0.208303 GTP + 47.0666 H2O + 0.0917461 L-Histidine + 0.281354 L-Isoleucine + 0.189029 Potassium + 0.436303 L-Leucine + 0.332324 L-Lysine + 0.148832 L-Methionine + 0.00840103 Magnesium + 0.000215957 5,10-Methylenetetrahydrofolate + 0.000669178 Mn2+ + 9.68419e-05 Menaquinol 8 + 0.00177318 Nicotinamide adenine dinucleotide + 0.000432883 Nicotinamide adenine dinucleotide phosphate + 0.179414 L-Phenylalanine + 0.214074 L-Proline + 0.000215957 Pyridoxal 5'-phosphate + 0.000215957 Riboflavin + 0.208977 L-Serine + 0.004201 Sulfate + 0.000215957 5,6,7,8-Tetrahydrofolate + 0.000215957 Thiamine diphosphate + 0.245675 L-Threonine + 0.0550478 L-Tryptophan + 0.133541 L-Tyrosine + 0.0968419 Undecaprenyl-diphospho-N-acetylmuramoyl-(N-acetylglucosamine)-L-ala-D-glu-meso-2,6-diaminopimeloyl-D-ala-D-ala + 0.139553 UTP + 0.409798 L-Valine + 0.000330231 Zinc => 52.2462 ADP + 52.2462 H+ + 52.242 Phosphate + 0.749462 Diphosphate